# Purine metabolism - Microcella daejeonensis
KEGG pathway mdb00230
Organism: Microcella daejeonensis (Prokaryotes > Bacteria > Actinomycetota > Microcella)
Derived from the reference map by orthology, which does not show that the pathway is active here.
Class: Metabolism > Nucleotide metabolism

De novo purine biosynthesis, PRPP + glutamine => IMP (module M00048, complete in this genome):
(1) 5-Phospho-alpha-D-ribose 1-diphosphate + L-Glutamine => 5-Phosphoribosylamine. 5-Phosphoribosylamine + Diphosphate + L-Glutamate <=> L-Glutamine + 5-Phospho-alpha-D-ribose 1-diphosphate + H2O (R01072, EC 2.4.2.14). Catalysed by amidophosphoribosyltransferase: purF (OVN18_04020).
(2) 5-Phosphoribosylamine => 5'-Phosphoribosylglycinamide. ATP + 5-Phosphoribosylamine + Glycine <=> ADP + Orthophosphate + 5'-Phosphoribosylglycinamide (R04144, EC 6.3.4.13). Catalysed by phosphoribosylamine---glycine ligase: purD (OVN18_04035).
(3) 5'-Phosphoribosylglycinamide => 5'-Phosphoribosyl-N-formylglycinamide. 10-Formyltetrahydrofolate + 5'-Phosphoribosylglycinamide <=> Tetrahydrofolate + 5'-Phosphoribosyl-N-formylglycinamide (R04325, EC 2.1.2.2). Catalysed by phosphoribosylglycinamide formyltransferase 1: purN (OVN18_06940).
(4) 5'-Phosphoribosyl-N-formylglycinamide => 2-(Formamido)-N1-(5'-phosphoribosyl)acetamidine. ATP + 5'-Phosphoribosyl-N-formylglycinamide + L-Glutamine + H2O <=> ADP + Orthophosphate + 2-(Formamido)-N1-(5'-phosphoribosyl)acetamidine + L-Glutamate (R04463, EC 6.3.5.3). Catalysed by phosphoribosylformylglycinamidine synthase subunit PurS: purS (OVN18_04085); phosphoribosylformylglycinamidine synthase subunit PurQ / glutaminase: purQ (OVN18_04090); phosphoribosylformylglycinamidine synthase subunit PurL: purL (OVN18_04105).
(5) 2-(Formamido)-N1-(5'-phosphoribosyl)acetamidine => Aminoimidazole ribotide. ATP + 2-(Formamido)-N1-(5'-phosphoribosyl)acetamidine <=> ADP + Orthophosphate + Aminoimidazole ribotide (R04208, EC 6.3.3.1). Catalysed by phosphoribosylformylglycinamidine cyclo-ligase: purM (OVN18_04015).
(6) Aminoimidazole ribotide => 5-Carboxyamino-1-(5-phospho-D-ribosyl)imidazole. ATP + Aminoimidazole ribotide + HCO3- <=> ADP + Orthophosphate + 5-Carboxyamino-1-(5-phospho-D-ribosyl)imidazole (R07404, EC 6.3.4.18). Catalysed by 5-(carboxyamino)imidazole ribonucleotide synthase: OVN18_02375.
(7) 5-Carboxyamino-1-(5-phospho-D-ribosyl)imidazole <=> 1-(5-Phospho-D-ribosyl)-5-amino-4-imidazolecarboxylate (R07405, EC 5.4.99.18). Catalysed by 5-(carboxyamino)imidazole ribonucleotide mutase: purE (OVN18_02370).
(8) 1-(5-Phospho-D-ribosyl)-5-amino-4-imidazolecarboxylate <=> 1-(5'-Phosphoribosyl)-5-amino-4-(N-succinocarboxamide)-imidazole. Reaction R04591. No gene is listed for this step.
(9) 1-(5'-Phosphoribosyl)-5-amino-4-(N-succinocarboxamide)-imidazole <=> 1-(5'-Phosphoribosyl)-5-amino-4-imidazolecarboxamide. 1-(5'-Phosphoribosyl)-5-amino-4-(N-succinocarboxamide)-imidazole <=> Fumarate + 1-(5'-Phosphoribosyl)-5-amino-4-imidazolecarboxamide (R04559, EC 4.3.2.2). Catalysed by adenylosuccinate lyase: purB (OVN18_04625).
(10) 1-(5'-Phosphoribosyl)-5-amino-4-imidazolecarboxamide => 1-(5'-Phosphoribosyl)-5-formamido-4-imidazolecarboxamide. 10-Formyltetrahydrofolate + 1-(5'-Phosphoribosyl)-5-amino-4-imidazolecarboxamide <=> Tetrahydrofolate + 1-(5'-Phosphoribosyl)-5-formamido-4-imidazolecarboxamide (R04560, EC 2.1.2.3). Catalysed by phosphoribosylaminoimidazolecarboxamide formyltransferase / IMP cyclohydrolase: purH (OVN18_06945).
(11) 1-(5'-Phosphoribosyl)-5-formamido-4-imidazolecarboxamide <=> IMP. IMP + H2O <=> 1-(5'-Phosphoribosyl)-5-formamido-4-imidazolecarboxamide (R01127, EC 3.5.4.10). Catalysed by phosphoribosylaminoimidazolecarboxamide formyltransferase / IMP cyclohydrolase: purH.

Guanine ribonucleotide biosynthesis, IMP => GDP,GTP (module M00050, complete in this genome):
(1) IMP => Xanthosine 5'-phosphate. IMP + NAD+ + H2O <=> Xanthosine 5'-phosphate + NADH + H+ (R01130, EC 1.1.1.205). Catalysed by IMP dehydrogenase: guaB (OVN18_06830), OVN18_06840.
(2) Xanthosine 5'-phosphate => GMP. ATP + Xanthosine 5'-phosphate + Ammonia <=> AMP + Diphosphate + GMP (R01230, EC 6.3.5.2). Catalysed by GMP synthase (glutamine-hydrolysing): guaA (OVN18_06855). Alternatively: ATP + Xanthosine 5'-phosphate + L-Glutamine + H2O <=> AMP + Diphosphate + GMP + L-Glutamate (R01231, EC 6.3.5.2). Catalysed by GMP synthase (glutamine-hydrolysing): guaA.
(3) GMP <=> GDP. ATP + GMP <=> ADP + GDP (R00332, EC 2.7.4.8). Catalysed by guanylate kinase: gmk (OVN18_11770).
(4) GDP <=> GTP. ATP + GDP <=> ADP + GTP (R00330, EC 2.7.4.6). Catalysed by nucleoside-diphosphate kinase: ndk (OVN18_00915).

Adenine ribonucleotide biosynthesis, IMP => ADP,ATP (module M00049, complete in this genome):
(1) IMP => N6-(1,2-Dicarboxyethyl)-AMP. GTP + IMP + L-Aspartate <=> GDP + Orthophosphate + N6-(1,2-Dicarboxyethyl)-AMP (R01135, EC 6.3.4.4). Catalysed by adenylosuccinate synthase: OVN18_04170.
(2) N6-(1,2-Dicarboxyethyl)-AMP => AMP. N6-(1,2-Dicarboxyethyl)-AMP <=> Fumarate + AMP (R01083, EC 4.3.2.2). Catalysed by adenylosuccinate lyase: purB.
(3) AMP <=> ADP. ATP + AMP <=> 2 ADP (R00127, EC 2.7.4.3). Catalysed by adenylate kinase: OVN18_06675.
(4) ADP <=> ATP. ATP + NDP <=> ADP + Nucleoside triphosphate (R00331, EC 2.7.4.6). Catalysed by nucleoside-diphosphate kinase: ndk.

Deoxyribonucleotide biosynthesis, ADP/GDP/CDP/UDP => dATP/dGTP/dCTP/dUTP (module M00053, complete in this genome):
(1) ADP => dADP. dADP + Thioredoxin disulfide + H2O <=> Thioredoxin + ADP (R02017, EC 1.17.4.1). Catalysed by ribonucleoside-diphosphate reductase alpha chain: OVN18_07860; ribonucleoside-diphosphate reductase beta chain: OVN18_07865.
(2) dADP <=> dATP. ATP + dADP <=> ADP + dATP (R01137, EC 2.7.4.6). Catalysed by nucleoside-diphosphate kinase: ndk.
(3) New starting compound: GDP => dGDP. dGDP + Thioredoxin disulfide + H2O <=> GDP + Thioredoxin (R02019, EC 1.17.4.1). Catalysed by ribonucleoside-diphosphate reductase alpha chain: OVN18_07860; ribonucleoside-diphosphate reductase beta chain: OVN18_07865.
(4) dGDP <=> dGTP. ATP + dGDP <=> ADP + dGTP (R01857, EC 2.7.4.6). Catalysed by nucleoside-diphosphate kinase: ndk.
(5) New starting compound: CDP => dCDP. dCDP + Thioredoxin disulfide + H2O <=> Thioredoxin + CDP (R02024, EC 1.17.4.1). Catalysed by ribonucleoside-diphosphate reductase alpha chain: OVN18_07860; ribonucleoside-diphosphate reductase beta chain: OVN18_07865.
(6) dCDP => dCTP. ATP + dCDP <=> ADP + dCTP (R02326, EC 2.7.4.6). Catalysed by nucleoside-diphosphate kinase: ndk.
(7) New starting compound: UDP => dUDP. dUDP + Thioredoxin disulfide + H2O <=> Thioredoxin + UDP (R02018, EC 1.17.4.1). Catalysed by ribonucleoside-diphosphate reductase alpha chain: OVN18_07860; ribonucleoside-diphosphate reductase beta chain: OVN18_07865.
(8) dUDP => dUTP. ATP + dUDP <=> ADP + dUTP (R02331, EC 2.7.4.6). Catalysed by nucleoside-diphosphate kinase: ndk.

Adenine ribonucleotide degradation, AMP => Urate (module M00958, partly present):
(1) AMP => IMP. Reaction R00181. No gene is listed for this step.
(2) IMP => Inosine. IMP + H2O <=> Inosine + Orthophosphate (R01126, EC 3.1.3.5). Catalysed by 5'-nucleotidase: OVN18_04220.
(3) From the substrate of step 1: AMP => Adenosine. AMP + H2O <=> Adenosine + Orthophosphate (R00183, EC 3.1.3.5). Catalysed by 5'-nucleotidase: OVN18_04220.
(4) Adenosine => Inosine. Adenosine + H2O <=> Inosine + Ammonia (R01560, EC 3.5.4.4). Catalysed by adenosine deaminase: OVN18_02515.
(5) Inosine <=> Hypoxanthine. Inosine + Orthophosphate <=> Hypoxanthine + alpha-D-Ribose 1-phosphate (R01863, EC 2.4.2.1). Catalysed by purine-nucleoside phosphorylase: OVN18_02485.
(6) Hypoxanthine => Xanthine. Reaction R01768 or R01769. No gene is listed for this step.
(7) Xanthine => Urate. Reaction R02103 or R02107. No gene is listed for this step.

Guanine ribonucleotide degradation, GMP => Urate (module M00959, partly present):
(1) GMP => Guanosine. GMP + H2O <=> Guanosine + Orthophosphate (R01227, EC 3.1.3.5). Catalysed by 5'-nucleotidase: OVN18_04220.
(2) Guanosine <=> Guanine. Guanosine + Orthophosphate <=> Guanine + alpha-D-Ribose 1-phosphate (R02147, EC 2.4.2.1). Catalysed by purine-nucleoside phosphorylase: OVN18_02485.
(3) Guanine => Xanthine. Guanine + H2O <=> Xanthine + Ammonia (R01676, EC 3.5.4.3). Catalysed by guanine deaminase: OVN18_00690.
(4) Xanthine => Urate. Reaction R02103 or R02107. No gene is listed for this step.

Further reactions:
- D-Ribose 5-phosphate => 5-Phospho-alpha-D-ribose 1-diphosphate. ATP + D-Ribose 5-phosphate <=> AMP + 5-Phospho-alpha-D-ribose 1-diphosphate (R01049, EC 2.7.6.1). Catalysed by ribose-phosphate pyrophosphokinase: OVN18_08110.
- Hypoxanthine => IMP. IMP + Diphosphate <=> Hypoxanthine + 5-Phospho-alpha-D-ribose 1-diphosphate (R01132, EC 2.4.2.8). Catalysed by hypoxanthine phosphoribosyltransferase: hpt (OVN18_03755).
- Adenine <=> Deoxyadenosine. Deoxyadenosine + Orthophosphate <=> Adenine + 2-Deoxy-D-ribose 1-phosphate (R02557, EC 2.4.2.1). Catalysed by purine-nucleoside phosphorylase: OVN18_02485.
- dAMP <=> dADP. ATP + dAMP <=> ADP + dADP (R01547, EC 2.7.4.3). Catalysed by adenylate kinase: OVN18_06675.
- dAMP <=> Deoxyadenosine. dAMP + H2O <=> Deoxyadenosine + Orthophosphate (R02088, EC 3.1.3.5). Catalysed by 5'-nucleotidase: OVN18_04220.
- Deoxyadenosine => Deoxyinosine. Deoxyadenosine + H2O <=> Deoxyinosine + Ammonia (R02556, EC 3.5.4.4). Catalysed by adenosine deaminase: OVN18_02515.
- Deoxyinosine <=> Hypoxanthine. Deoxyinosine + Orthophosphate <=> Hypoxanthine + 2-Deoxy-D-ribose 1-phosphate (R02748, EC 2.4.2.1). Catalysed by purine-nucleoside phosphorylase: OVN18_02485.
- Inosine => Hypoxanthine. Inosine + H2O <=> Hypoxanthine + D-Ribose (R01770, EC 3.2.2.2). Catalysed by inosine/uridine nucleosidase: OVN18_02520.
- Adenosine <=> Adenine. Adenosine + Orthophosphate <=> Adenine + alpha-D-Ribose 1-phosphate (R01561, EC 2.4.2.1). Catalysed by purine-nucleoside phosphorylase: OVN18_02485.
- Xanthine => Xanthosine 5'-phosphate. Xanthosine 5'-phosphate + Diphosphate <=> Xanthine + 5-Phospho-alpha-D-ribose 1-diphosphate (R02142, EC 2.4.2.8). Catalysed by hypoxanthine phosphoribosyltransferase: hpt.
- Xanthosine 5'-phosphate => Xanthosine. Xanthosine 5'-phosphate + H2O <=> Xanthosine + Orthophosphate (R02719, EC 3.1.3.5). Catalysed by 5'-nucleotidase: OVN18_04220.
- Xanthosine <=> Xanthine. Xanthosine + Orthophosphate <=> Xanthine + alpha-D-Ribose 1-phosphate (R02297, EC 2.4.2.1). Catalysed by purine-nucleoside phosphorylase: OVN18_02485.
- ADP => P1,P4-Bis(5'-adenosyl)tetraphosphate. ADP + ATP <=> Orthophosphate + P1,P4-Bis(5'-adenosyl)tetraphosphate (R00126, EC 2.7.7.53). Catalysed by ATP adenylyltransferase: OVN18_11575.
- 3',5'-Cyclic AMP => AMP. 3',5'-Cyclic AMP + H2O <=> AMP (R00191, EC 3.1.4.53). Catalysed by 3',5'-cyclic-AMP phosphodiesterase: OVN18_08990, OVN18_12250.
- GMP => IMP. IMP + Ammonia + NADP+ <=> GMP + NADPH + H+ (R01134, EC 1.7.1.7). Catalysed by GMP reductase: OVN18_09755.
- Guanine => GMP. GMP + Diphosphate <=> Guanine + 5-Phospho-alpha-D-ribose 1-diphosphate (R01229, EC 2.4.2.8). Catalysed by hypoxanthine phosphoribosyltransferase: hpt.
- dGTP => dGMP. dGTP + H2O <=> dGMP + Diphosphate (R01855, EC 3.6.1.-). Catalysed by XTP/dITP diphosphohydrolase: rdgB (OVN18_01095).
- dGMP <=> Deoxyguanosine. dGMP + H2O <=> Deoxyguanosine + Orthophosphate (R01968, EC 3.1.3.5). Catalysed by 5'-nucleotidase: OVN18_04220.
- dGMP <=> dGDP. ATP + dGMP <=> ADP + dGDP (R02090, EC 2.7.4.8). Catalysed by guanylate kinase: gmk.
- N6-Succino-2-amino-2'-deoxyadenylate => dZMP. N6-Succino-2-amino-2'-deoxyadenylate <=> dZMP + Fumarate (R12851, EC 4.3.2.2). Catalysed by adenylosuccinate lyase: purB.
- dZMP => dZDP. dZMP + ATP <=> dZDP + ADP (R12852, EC 2.7.4.8). Catalysed by guanylate kinase: gmk.
- dZDP => dZTP. dZDP + ATP <=> dZTP + ADP (R12853, EC 2.7.4.6). Catalysed by nucleoside-diphosphate kinase: ndk.
- Deoxyguanosine <=> Guanine. Deoxyguanosine + Orthophosphate <=> Guanine + 2-Deoxy-D-ribose 1-phosphate (R01969, EC 2.4.2.1). Catalysed by purine-nucleoside phosphorylase: OVN18_02485.
- dGTP => Deoxyguanosine. dGTP + H2O <=> Deoxyguanosine + Triphosphate (R01856, EC 3.1.5.1). Catalysed by dGTPase: OVN18_11090.
- GTP => Guanosine 3'-diphosphate 5'-triphosphate. ATP + GTP <=> AMP + Guanosine 3'-diphosphate 5'-triphosphate (R00429, EC 2.7.6.5). Catalysed by GTP diphosphokinase / guanosine-3',5'-bis(diphosphate) 3'-diphosphatase: OVN18_11630.
- Guanosine 3',5'-bis(diphosphate) <=> GDP. Guanosine 3',5'-bis(diphosphate) + H2O <=> GDP + Diphosphate (R00336, EC 3.1.7.2). Catalysed by GTP diphosphokinase / guanosine-3',5'-bis(diphosphate) 3'-diphosphatase: OVN18_11630.
- IDP <=> ITP. ATP + IDP <=> ADP + ITP (R00722, EC 2.7.4.6). Catalysed by nucleoside-diphosphate kinase: ndk.
- ITP => IMP. ITP + H2O <=> IMP + Diphosphate (R00720, EC 3.6.1.66). Catalysed by XTP/dITP diphosphohydrolase: rdgB.
- alpha-D-Ribose 1-phosphate <=> D-Ribose 5-phosphate (R01057, EC 5.4.2.2). Catalysed by phosphoglucomutase: pgm (OVN18_05950).
- XTP => Xanthosine 5'-phosphate. XTP + H2O <=> Xanthosine 5'-phosphate + Diphosphate (R02720, EC 3.6.1.66). Catalysed by XTP/dITP diphosphohydrolase: rdgB.
- dIDP <=> dITP. ATP + dIDP <=> ADP + dITP (R03530, EC 2.7.4.6). Catalysed by nucleoside-diphosphate kinase: ndk.
- dITP => 2'-Deoxyinosine 5'-phosphate. dITP + H2O <=> 2'-Deoxyinosine 5'-phosphate + Diphosphate (R03531, EC 3.6.1.66). Catalysed by XTP/dITP diphosphohydrolase: rdgB.
- Adenylyl sulfate => P1,P4-Bis(5'-adenosyl)tetraphosphate. Adenylyl sulfate + ATP <=> Sulfate + P1,P4-Bis(5'-adenosyl)tetraphosphate (R01618, EC 2.7.7.53). Catalysed by ATP adenylyltransferase: OVN18_11575.

Modules complete in this genome:
- De novo purine biosynthesis, PRPP + glutamine => IMP (M00048)
- Adenine ribonucleotide biosynthesis, IMP => ADP,ATP (M00049)
- Guanine ribonucleotide biosynthesis, IMP => GDP,GTP (M00050)
- Deoxyribonucleotide biosynthesis, ADP/GDP/CDP/UDP => dATP/dGTP/dCTP/dUTP (M00053)
- PRPP biosynthesis, ribose-5P => PRPP (M00005)
